Carbon fixation in photosynthetic organisms - Roseovarius indicus
KEGG pathway rid00710
Organism: Roseovarius indicus (Prokaryotes > Bacteria > Alphaproteobacteria > Roseovarius)
Genes are placed on KEGG's reference pathway by orthology. The organism may not use every step.
Class: Metabolism > Energy metabolism

CAM (Crassulacean acid metabolism), light (module M00169, complete in this genome)
1) (S)-Malate <=> Pyruvate + CO2. (S)-Malate + NADP+ <=> Pyruvate + CO2 + NADPH + H+ (R00216, EC 1.1.1.40). Catalysed by malate dehydrogenase (oxaloacetate-decarboxylating)(NADP+): maeB (RIdsm_03944), tme (RIdsm_05225).
2) Pyruvate => Phosphoenolpyruvate. ATP + Pyruvate + Orthophosphate <=> AMP + Phosphoenolpyruvate + Diphosphate (R00206, EC 2.7.9.1). Catalysed by pyruvate, orthophosphate dikinase: ppdK (RIdsm_03453).

Reductive pentose phosphate cycle (Calvin cycle) (module M00165, partly present)
1) CO2 + D-Ribulose 1,5-bisphosphate => 3-Phospho-D-glycerate. Reaction R00024. No gene is listed for this step.
2) 3-Phospho-D-glycerate => 3-Phospho-D-glyceroyl phosphate. ATP + 3-Phospho-D-glycerate <=> ADP + 3-Phospho-D-glyceroyl phosphate (R01512, EC 2.7.2.3). Catalysed by phosphoglycerate kinase: pgk (RIdsm_03309).
3) 3-Phospho-D-glyceroyl phosphate => D-Glyceraldehyde 3-phosphate. D-Glyceraldehyde 3-phosphate + Orthophosphate + NAD+ <=> 3-Phospho-D-glyceroyl phosphate + NADH + H+ (R01061, EC 1.2.1.12). Catalysed by glyceraldehyde 3-phosphate dehydrogenase (phosphorylating): gapB (RIdsm_02613), gapA_1 (RIdsm_03919), gapA_2 (RIdsm_04407).
4) D-Glyceraldehyde 3-phosphate <=> Glycerone phosphate (R01015, EC 5.3.1.1). Catalysed by triosephosphate isomerase (TIM): tpiA (RIdsm_03219).
5) D-Glyceraldehyde 3-phosphate + Glycerone phosphate => D-Fructose 1,6-bisphosphate. D-Fructose 1,6-bisphosphate <=> Glycerone phosphate + D-Glyceraldehyde 3-phosphate (R01068, EC 4.1.2.13). Catalysed by fructose-bisphosphate aldolase, class I: fda (RIdsm_03314).
6) D-Fructose 1,6-bisphosphate => D-Fructose 6-phosphate. D-Fructose 1,6-bisphosphate + H2O <=> D-Fructose 6-phosphate + Orthophosphate (R00762, EC 3.1.3.11). Catalysed by fructose-1,6-bisphosphatase II / sedoheptulose-1,7-bisphosphatase: glpX (RIdsm_02037).
7) D-Fructose 6-phosphate + D-Glyceraldehyde 3-phosphate <=> D-Erythrose 4-phosphate + D-Xylulose 5-phosphate (R01067, EC 2.2.1.1). Catalysed by transketolase: tktB (RIdsm_01817), dxs_2 (RIdsm_01818), tktA_1 (RIdsm_01852), tktA_2 (RIdsm_02617).
8) D-Erythrose 4-phosphate + Glycerone phosphate => Sedoheptulose 1,7-bisphosphate. Sedoheptulose 1,7-bisphosphate <=> Glycerone phosphate + D-Erythrose 4-phosphate (R01829, EC 4.1.2.13). Catalysed by fructose-bisphosphate aldolase, class I: fda.
9) From the product of step 7: D-Erythrose 4-phosphate + D-Fructose 6-phosphate => Sedoheptulose 7-phosphate + D-Glyceraldehyde 3-phosphate. Sedoheptulose 7-phosphate + D-Glyceraldehyde 3-phosphate <=> D-Erythrose 4-phosphate + D-Fructose 6-phosphate (R08575, EC 2.2.1.2). Catalysed by transaldolase: tal (RIdsm_00238).
10) From the product of step 8: Sedoheptulose 1,7-bisphosphate => Sedoheptulose 7-phosphate. Sedoheptulose 1,7-bisphosphate + H2O <=> Sedoheptulose 7-phosphate + Orthophosphate (R01845, EC 3.1.3.11, 3.1.3.37). Catalysed by fructose-1,6-bisphosphatase II / sedoheptulose-1,7-bisphosphatase: glpX.
11) Sedoheptulose 7-phosphate + D-Glyceraldehyde 3-phosphate <=> D-Ribose 5-phosphate + D-Xylulose 5-phosphate (R01641, EC 2.2.1.1). Catalysed by transketolase: tktB, dxs_2, tktA_1, tktA_2.
12) D-Ribose 5-phosphate <=> D-Ribulose 5-phosphate (R01056, EC 5.3.1.6). Catalysed by ribose 5-phosphate isomerase A: rpiA (RIdsm_00309); ribose 5-phosphate isomerase B: rpiB (RIdsm_00097).
13) From the product of step 11: D-Xylulose 5-phosphate => D-Ribulose 5-phosphate. D-Ribulose 5-phosphate <=> D-Xylulose 5-phosphate (R01529, EC 5.1.3.1). Catalysed by ribulose-phosphate 3-epimerase: rpe (RIdsm_00569).
14) D-Ribulose 5-phosphate => D-Ribulose 1,5-bisphosphate. Reaction R01523. No gene is listed for this step.

Further reactions
* Oxaloacetate => (S)-Malate. (S)-Malate + NAD+ <=> Oxaloacetate + NADH + H+ (R00342, EC 1.1.1.37). Catalysed by malate dehydrogenase: mdh_3 (RIdsm_04541).
* Oxaloacetate => Phosphoenolpyruvate. ATP + Oxaloacetate <=> ADP + Phosphoenolpyruvate + CO2 (R00341, EC 4.1.1.49). Catalysed by phosphoenolpyruvate carboxykinase (ATP): pckA (RIdsm_00190).

Compounds on the reference map, across all species
H2O; CO2; Pyruvate; Oxaloacetate; L-Alanine; L-Aspartate; Phosphoenolpyruvate; D-Fructose 6-phosphate; Glycerone phosphate; D-Ribose 5-phosphate; D-Glyceraldehyde 3-phosphate; (S)-Malate; 3-Phospho-D-glycerate; D-Ribulose 5-phosphate; D-Xylulose 5-phosphate; 3-Phospho-D-glyceroyl phosphate; D-Erythrose 4-phosphate; D-Fructose 1,6-bisphosphate; Sedoheptulose 1,7-bisphosphate; D-Ribulose 1,5-bisphosphate; Sedoheptulose 7-phosphate

Modules complete in this genome
* CAM (Crassulacean acid metabolism), light (M00169)

Related pathways
* Glycolysis / Gluconeogenesis; Phenylalanine, tyrosine and tryptophan biosynthesis; Glyoxylate and dicarboxylate metabolism; Other carbon fixation pathways
